Inflorescence development

Organism: Leersia perrieri
Source: Plant Reactome R-LPE-8934088; GO: inflorescence development (GO:0010229)

Inferred computationally, by protein orthology, from the curated rice pathway; names of forms and residue numbers follow that pathway's proteins.

Part of: Reproductive structure development
Contains the pathways:
- Long day regulated expression of florigens
- Short day regulated expression of florigens
- Transition from vegetative to reproductive shoot apical meristem

Members (sub-pathways included) (35): LPERR01G05030, LPERR01G24570, LPERR02G03590, LPERR02G19270, LPERR02G27960, LPERR02G29340, LPERR03G01640, LPERR03G03610, LPERR03G11840, LPERR03G13050, LPERR03G26230, LPERR03G27210, LPERR03G28970, LPERR03G31340, LPERR04G19570, LPERR04G23110, LPERR05G20190, LPERR05G23920, LPERR06G03520, LPERR06G09360, LPERR06G09370, LPERR07G00480, LPERR07G08310, LPERR07G22430, LPERR07G23680, LPERR07G24210, LPERR08G04400, LPERR08G12740, LPERR09G00060, LPERR09G03420, LPERR09G03460, LPERR09G13860, LPERR10G07370, LPERR10G09060, LPERR10G12950